EMBL GEMs Pseudoruegeria sabulilitoris GJMS 35: TCA cycle
Organism: Pseudoruegeria sabulilitoris GJMS 35
3 reactions and 4 genes.
The model file names no subsystems; reactions are grouped by the subsystem or pathway that their identifiers have in BiGG, VMH, KEGG or MetaCyc, so a group may be only a fragment of its pathway.

1. Pyruvate carboxylase, EC 6.4.1.1
   ATP + Bicarbonate + Pyruvate => ADP + H+ + Oxaloacetate + Phosphate  (cytosol)
   Genes: WP_068310184.1

2. Pyruvate dehydrogenase (dihydrolipoamide dehydrogenase) reversible, EC 1.8.1.4
   NAD+ + Dihydrolipoamide => H+ + NADH + Lipoamide  (cytosol)
   Genes: WP_068308566.1 or WP_068310915.1

3. Oxoglutarate dehydrogenase (lipoamide), EC 1.2.4.2
   2-Oxoglutarate + H+ + Lipoamide <=> CO2 + S Succinyldihydrolipoamide  (cytosol)
   Genes: WP_068308573.1